A KEGG organism pathway
Organism: Roseobacter litoralis (Prokaryotes > Bacteria > Alphaproteobacteria > Roseobacter)
Genes are placed on KEGG's reference pathway by orthology. The organism may not use every step.

Reaction sequence 1:
1) D-Glucose 1-phosphate => dTDP-glucose. dTTP + D-Glucose 1-phosphate <=> Diphosphate + dTDP-glucose (R02328, EC 2.7.7.24). Catalysed by glucose-1-phosphate thymidylyltransferase: rfbA (RLO149_p630150).
2) dTDP-glucose => dTDP-4-oxo-6-deoxy-D-glucose. dTDP-glucose <=> dTDP-4-oxo-6-deoxy-D-glucose + H2O (R06513, EC 4.2.1.46). Catalysed by dTDP-glucose 4,6-dehydratase: rfbB (RLO149_p630170).
3) dTDP-4-oxo-6-deoxy-D-glucose <=> dTDP-4-dehydro-beta-L-rhamnose (R06514, EC 5.1.3.13). Catalysed by dTDP-4-dehydrorhamnose 3,5-epimerase: rfbC (RLO149_p630180).
4) dTDP-4-dehydro-beta-L-rhamnose => dTDP-L-rhamnose. dTDP-L-rhamnose + NADP+ <=> dTDP-4-dehydro-beta-L-rhamnose + NADPH + H+ (R02777, EC 1.1.1.133). Catalysed by dTDP-4-dehydrorhamnose reductase: rfbD (RLO149_p630160).

Reaction sequence 2:
1) D-Fructose 6-phosphate => D-Mannose 6-phosphate. D-Mannose 6-phosphate <=> D-Fructose 6-phosphate (R00772, EC 5.3.1.8). Catalysed by mannose-1-phosphate guanylyltransferase / mannose-6-phosphate isomerase: algA (RLO149_p630050).
2) D-Mannose 6-phosphate <=> D-Mannose 1-phosphate (R01818, EC 5.4.2.8). Catalysed by phosphomannomutase: rfbK (RLO149_p630140).
3) D-Mannose 1-phosphate <=> GDP-mannose. GTP + D-Mannose 1-phosphate <=> Diphosphate + GDP-mannose (R00885, EC 2.7.7.13). Catalysed by mannose-1-phosphate guanylyltransferase / mannose-6-phosphate isomerase: algA.
4) GDP-mannose => GDP-4-dehydro-6-deoxy-D-mannose. GDP-mannose <=> GDP-4-dehydro-6-deoxy-D-mannose + H2O (R00888, EC 4.2.1.47). Catalysed by GDPmannose 4,6-dehydratase: gmd (RLO149_c044290).
5) GDP-4-dehydro-6-deoxy-D-mannose => GDP-4-amino-4,6-dideoxy-alpha-D-mannose. GDP-4-amino-4,6-dideoxy-alpha-D-mannose + 2-Oxoglutarate <=> GDP-4-dehydro-6-deoxy-D-mannose + L-Glutamate (R10460, EC 2.6.1.102). Catalysed by perosamine synthetase: arnB (RLO149_c044340), RLO149_c044260.

Reaction sequence 3:
1) UDP-N-acetyl-alpha-D-glucosamine <=> UDP-N-acetyl-D-mannosamine (R00420, EC 5.1.3.14). Catalysed by UDP-N-acetylglucosamine 2-epimerase (non-hydrolysing): RLO149_c044240, wecB (RLO149_c044390).
2) UDP-N-acetyl-D-mannosamine => UDP-N-acetyl-D-mannosaminouronate. UDP-N-acetyl-D-mannosamine + 2 NAD+ + H2O <=> UDP-N-acetyl-D-mannosaminouronate + 2 NADH + 2 H+ (R03317, EC 1.1.1.336). Catalysed by UDP-N-acetyl-D-mannosaminuronic acid dehydrogenase: RLO149_c044400.

Further reactions:
- UDP-glucose => UDP-glucuronate. UDP-glucose + H2O + 2 NAD+ <=> UDP-glucuronate + 2 NADH + 2 H+ (R00286, EC 1.1.1.22). Catalysed by UDPglucose 6-dehydrogenase: ugd (RLO149_p630370).
- UDP-N-acetyl-alpha-D-glucosamine => UDP-N-acetyl-2-amino-2-deoxy-D-glucuronate. UDP-N-acetyl-alpha-D-glucosamine + 2 NAD+ + H2O <=> UDP-N-acetyl-2-amino-2-deoxy-D-glucuronate + 2 NADH + 2 H+ (R00421, EC 1.1.1.136). Catalysed by UDP-N-acetyl-D-glucosamine dehydrogenase: RLO149_c032090.
- D-Glucose 1-phosphate <=> UDP-glucose. UTP + D-Glucose 1-phosphate <=> Diphosphate + UDP-glucose (R00289, EC 2.7.7.9). Catalysed by UTP--glucose-1-phosphate uridylyltransferase: gtaB (RLO149_c042230).
- N-Acetyl-alpha-D-glucosamine 1-phosphate => UDP-N-acetyl-alpha-D-glucosamine. UTP + N-Acetyl-alpha-D-glucosamine 1-phosphate <=> Diphosphate + UDP-N-acetyl-alpha-D-glucosamine (R00416, EC 2.7.7.23). Catalysed by bifunctional UDP-N-acetylglucosamine pyrophosphorylase / glucosamine-1-phosphate N-acetyltransferase: glmU (RLO149_c025210).

Other genes on the map:
- galE (RLO149_c038000): UDP-glucose 4-epimerase GalE [K01784; EC 5.1.3.2]
- galE (RLO149_p630190): UDP-glucose 4-epimerase GalE [K01784; EC 5.1.3.2]
- lspL (RLO149_p630200): UDP-glucoronate 5'-epimerase LspL [K08679; EC 5.1.3.6]

This pathway is O-Antigen nucleotide sugar biosynthesis - Roseobacter litoralis.
KEGG pathway rli00541
Class: Metabolism > Glycan biosynthesis and metabolism

Modules complete in this genome:
- dTDP-L-Rha biosynthesis, Glc-1P => dTDP-L-Rha (M00793)
- GDP-D-Rha4N biosynthesis, Fru-6P => GDP-D-Rha4N (M01006)
- UDP-ManNAcA biosynthesis, UDP-GlcNAc => UDP-ManNAcA (M01014)
